# KMT2C
Organism: Homo sapiens
Evidence: text mining, prediction, high-throughput screens or automatic expansion of pathway diagrams; not curated as such by hand
Identifier: Q8NEZ4
Protein name: Histone-lysine N-methyltransferase 2C

Text-mined or predicted regulation:
1. Transcription factors without a cited paper, each regulates transcription of KMT2C: CTCF, E2F1, EGR1, FOXA1, STAT1, TAL1, TP53 [PAZAR, DoRothEA confidence D]; GATA2 [JASPAR, PAZAR, DoRothEA confidence C]; GATA3, SOX2 [HOCOMOCO, PAZAR, DoRothEA confidence C]; TERF2 [ReMap, DoRothEA confidence D]; ZBTB7A [ENCODE-proximal]